Pentose and glucuronate interconversion in Treponema phagedenis

Class: Carbohydrate metabolism. Proteins placed by automatic annotation (unreviewed entries).

Member: mannonate dehydratase (EC 4.2.1.8). Genes: uxuA (TPHV1_90090, A0A0B7H3E3)
  D-mannonate = 2-dehydro-3-deoxy-D-gluconate + H2O [RHEA:20097]
Member: glucuronate isomerase (EC 5.3.1.12). Genes: uxaC (TPHV1_90095, A0A0B7H3E9)
  aldehydo-D-galacturonate = keto-D-tagaturonate [RHEA:27702]
  D-glucuronate = D-fructuronate [RHEA:13049]
